Organism: Amborella trichopoda
Source: AmborellaCyc enzyme list, placed on PMN pathways by enzyme name (computationally predicted pathway/genome database)

Reaction steps:
1. UDP-α-D-glucuronate => UDP-α-D-galacturonate (EC 5.1.3.6)
   enzyme: UDP-glucuronate 4-epimerase, encoded by V1.0_SCAFFOLD00013.253, V1.0_SCAFFOLD00110.58, V1.0_SCAFFOLD00038.13, V1.0_SCAFFOLD00019.112

Genes (4): V1.0_SCAFFOLD00013.253, V1.0_SCAFFOLD00110.58, V1.0_SCAFFOLD00038.13, V1.0_SCAFFOLD00019.112

This is the pathway UDP-α-D-galacturonate biosynthesis I (from UDP-D-glucuronate)

Identifier: PWY-4861
Synonyms: UDP-galacturonic acid biosynthesis; UDP-GalA biosynthesis; UDP-D-galacturonate biosynthesis I (from UDP-D-glucuronate)
Pathway class: UDP-sugar Biosynthesis
Part of: UDP-sugars interconversion
Evidence in the reference record: computational

Summary (from the reference record of this pathway):
General Information: Galacturonate (GalA) is a major sugar residue of plant polysaccharides and a minor component of some plant arabinogalactan proteins [PMID 8727785]. GalA is also found in various cell-surface polysaccharides of different Gram-negative and Gram-positive bacteria (for review, see [PMID 15563616]). The incorporation of GalA into those polysaccharides is performed by transfer of the GalA residue from its activated nucleotide-sugar form: UDP-α-D-galacturonate (UDP-GalA). This nucleotide sugar is formed through the conversion of UDP-α-D-glucuronate (UDP-GlcA) to UDP-GalA by a nucleotide-sugar 4-epimerase. For some plants, the UDP-α-D-glucuronate biosynthesis (from myo-inositol) leading to the formation of UDP-GlcA from myo-inositol was shown to be a major source of UDP-GalA. However, myo-inositol is not always a quantitatively important source of carbon for cell wall uronide and pentose units.
